Galactose metabolism in Prochlorococcus marinus str. MIT 9313

Class: Carbohydrate metabolism. Proteins placed by automatic annotation (unreviewed entries).

Member: UDP-glucose 4-epimerase (EC 5.1.3.2). Genes: galE (PMT_1907, Q7V4P1)
  UDP-alpha-D-glucose = UDP-alpha-D-galactose [RHEA:22168]
